# Carbon fixation pathways in prokaryotes - Dyella thailandensis
KEGG pathway dtd00720
Organism: Dyella thailandensis (Prokaryotes > Bacteria > other Gammaproteobacteria > Dyella)
Projected from a reference pathway through KEGG orthologs, so not all of it need apply to this organism.
Only part of this genome's gene assignments is listed here.
Class: Metabolism > Energy metabolism

[Reactions]
* Acetyl-CoA => Malonyl-CoA. ATP + Acetyl-CoA + HCO3- <=> ADP + Orthophosphate + Malonyl-CoA (R00742, EC 6.4.1.2). Catalysed by acetyl-CoA carboxylase, biotin carboxylase subunit: accC (ACQVBX_16695).
* Succinate => Succinyl-CoA. ATP + Succinate + CoA <=> ADP + Orthophosphate + Succinyl-CoA (R00405, EC 6.2.1.5). Catalysed by succinyl-CoA synthetase alpha subunit: sucD (ACQVBX_11685).
* Acetate => Acetyl-CoA. ATP + Acetate + CoA <=> AMP + Diphosphate + Acetyl-CoA (R00235, EC 6.2.1.1). Catalysed by acetyl-CoA synthetase: acs (ACQVBX_14950).
